Disease: renal carcinoma
Species: Mus musculus
Database: Rat Genome Database disease ontology annotations
Description: A kidney cancer that derives from the lining of the proximal convoluted tubule (the very small tubes in the kidney that filter the blood and remove waste products).
Identifier: DOID:4451
Synonyms: carcinoma of kidney; kidney carcinoma
Parent terms: is a kidney cancer; is a carcinoma
Child terms with annotated genes: renal cell carcinoma (6460)
Further genes annotated only to more specific terms: 6456
Evidence codes: ISO sequence orthology

Genes annotated directly (8):
- Mcph1 (microcephaly, primary autosomal recessive 1): ISO PMID:25197360
- Junb (jun B proto-oncogene, AP-1 transcription factor subunit): ISO PMID:9405228
- Letmd1 (LETM1 domain containing 1): ISO PMID:12879013
- Jun (Jun proto-oncogene, AP-1 transcription factor subunit): ISO PMID:9405228
- Fosl1 (fos-like antigen 1): ISO PMID:9405228
- Jund (jun D proto-oncogene, AP-1 transcription factor subunit): ISO PMID:9405228
- Fosl2 (fos-like antigen 2): ISO PMID:9405228
- Mtor (mechanistic target of rapamycin kinase): ISO from ClinVar PMID:17360675
